Pectin degradation in Yoonia sediminilitoris

Class: Glycan metabolism. Proteins placed by automatic annotation (unreviewed entries).

Sub-pathway: 2-dehydro-3-deoxy-D-gluconate from pectin
Step 4 of 5: 5-dehydro-4-deoxy-D-glucuronate isomerase (EC 5.3.1.17). Genes: kduI (C8N45_104262, A0A2T6KIU7)
  5-dehydro-4-deoxy-D-glucuronate = 3-deoxy-D-glycero-2,5-hexodiulosonate [RHEA:23896]
